A KEGG organism pathway
Organism: Mangrovivirga cuniculi (Prokaryotes > Bacteria > Bacteroidota > Mangrovivirga)
Derived from the reference map by orthology, which does not show that the pathway is active here.

[Interactions and regulation (reference wiring, genes placed by orthology)]
  DCC35_18950 [cheA] activates DCC35_18960 [cheY] and DCC35_06410 [cheB]/DCC35_18955 [cheB] by phosphorylation.
  DCC35_06410 [cheB]/DCC35_18955 [cheB] activates and inhibits DCC35_18970 [mcp] by demethylation.
  DCC35_18970 [mcp] activates the complex of DCC35_18965 [cheW] + DCC35_18950 [cheA].
  DCC35_18960 [cheY] dissociates from DCC35_18945 [cheC].
  DCC35_06415 [cheR]/DCC35_18940 [cheR] activates and inhibits DCC35_18970 [mcp] by methylation.

[Genes]
  DCC35_18970: hypothetical protein [K03406]
  DCC35_18950: chemotaxis protein CheA [K03407; EC 2.7.13.3]
  DCC35_18965: chemotaxis protein CheW [K03408]
  DCC35_18960: response regulator [K03413]
  DCC35_18945: hypothetical protein [K03410]
  DCC35_06410: chemotaxis protein CheB [K03412; EC 3.1.1.61, 3.5.1.44]
  DCC35_18955: chemotaxis response regulator protein-glutamate methylesterase [K03412; EC 3.1.1.61, 3.5.1.44]
  DCC35_06415: chemotaxis protein CheR [K00575; EC 2.1.1.80]
  DCC35_18940: hypothetical protein [K00575; EC 2.1.1.80]

The pathway described above: Bacterial chemotaxis - Mangrovivirga cuniculi
KEGG pathway fpf02030
Class: Cellular Processes > Cell motility
